Pathway: Integrin signaling - Colias croceus (clouded yellow)
KEGG pathway ccrc04518
Organism: Colias croceus (clouded yellow) (Eukaryotes > Animals > Insects > Lepidoptera)
Derived from the reference map by orthology, which does not show that the pathway is active here.

Interactions and regulation (reference wiring, genes placed by orthology)
- Key: -> activation, -| inhibition, => induced expression, =| repressed expression, --- binding, -+- dissociation, ..> indirect effect, -/- lost interaction, ... state change.
- LanA/LanB1/LanB2 -> mys
- CPR146 group (CPR146, vkg, Col4a1, 123695216 [COL2A]) -> mys
- LanA/LanB1/LanB2 -> mys
- CPR146 group -> mys
- LanA/LanB1/LanB2 -> mys
- Tsp -> mys
- LanA/LanB1/LanB2 -> mys
- Tsp -> mys
- CPR146 group -> mys
- CPR146 group -> mys
- LanA/LanB1/LanB2 -> the complex of mys + mew
- Tsp -> mys
- vkg group (CPR146, vkg, Col4a1, Tsp, LanA, LanB1, LanB2, 123695216 [COL2A]) -> the complex of mys + mew
- the complex of mys + mew -> jbug/cher; Vinc; Pax; Actn; 123699621 [FERMT2]; the complex of parvin + stck + Ilk; Fak; Src64B
- Pax -> A1/123695264 [ACTB_G1]/123695876 [ACTB_G1]
- Vinc -> A1/123695264 [ACTB_G1]/123695876 [ACTB_G1]
- jbug/cher -> A1/123695264 [ACTB_G1]/123695876 [ACTB_G1]
- the complex of parvin + stck + Ilk -> A1/123695264 [ACTB_G1]/123695876 [ACTB_G1]
- Actn -> A1/123695264 [ACTB_G1]/123695876 [ACTB_G1]
- Src64B -> Pi3K21B/Pi3K92E
- Pi3K21B/Pi3K92E -> Akt/123697216 [AKT] (indirect effect)
- Akt/123697216 [AKT] -> TOR1/mTor (phosphorylation)
- Fak -> Pi3K21B/Pi3K92E
- Ilk -| sgg (phosphorylation)
- Ilk -> Akt/123697216 [AKT] (phosphorylation)
- sgg -| arm (phosphorylation)
- arm -> cycD/123691972 [CCND3] (indirect effect)
- Mtl/Rac1/RhoL -> A1/123695264 [ACTB_G1]/123695876 [ACTB_G1] (indirect effect)
- Cdc42 -> A1/123695264 [ACTB_G1]/123695876 [ACTB_G1] (indirect effect)
- Egfr --- dock
- dock --- stck

Genes
- 123695216: collagen alpha-1(I) chain-like [K19719]
- CPR146 (123692649): collagen alpha-5(IV) chain-like [K06237]
- vkg (123706272): collagen alpha-1(IV) chain [K06237]
- Col4a1 (123706273): collagen alpha-1(IV) chain [K06237]
- LanA (123704961): laminin subunit alpha [K06240]
- LanB1 (123691819): laminin subunit beta-1 [K05636]
- LanB2 (123705158): laminin subunit gamma-1 [K05635]
- mys (123690997): integrin beta-PS isoform X1 [K05719]
- Tsp (123698880): cartilage oligomeric matrix protein [K04659]
- mew (123696455): integrin alpha-PS1-like isoform X1 [K06583]
- jbug (123700143): filamin-A [K04437]
- cher (123703485): filamin-A isoform X1 [K04437]
- Pax (123691272): paxillin isoform X1 [K05760]
- Vinc (123703596): vinculin [K05700]
- Actn (123697482): alpha-actinin, sarcomeric isoform X1 [K05699]
- 123699621: unc-112-related protein-like isoform X1 [K17083]
- parvin (123705359): beta-parvin isoform X1 [K06275]
- Ilk (123694508): integrin-linked protein kinase [K06272; EC 2.7.11.1]
- stck (123695032): LIM and senescent cell antigen-like-containing domain protein 1 isoform X1 [K23354]
- 123695264: actin-5C [K05692]
- 123695876: actin, cytoplasmic A3a [K05692]
- A1 (123703067): actin, muscle [K05692]
- Mtl (123695026): ras-related C3 botulinum toxin substrate 1 [K04392]
- Rac1 (123695872): ras-related protein Rac1 [K04392]
- RhoL (123703120): ras-like GTP-binding protein RhoL [K04392]
- Cdc42 (123705155): cdc42 homolog [K04393]
- sgg (123697404): glycogen synthase kinase-3 beta isoform X1 [K03083; EC 2.7.11.26]
- arm (123691520): armadillo segment polarity protein isoform X1 [K02105]
- cycD (123691845): G1/S-specific cyclin-D2-like [K10151]
- 123691972: G1/S-specific cyclin-D3 [K10152]
- Akt (123697215): RAC serine/threonine-protein kinase-like [K04456; EC 2.7.11.1]
- 123697216: RAC serine/threonine-protein kinase-like [K04456; EC 2.7.11.1]
- TOR1 (123697675): serine/threonine-protein kinase Tor-like [K07203; EC 2.7.11.1]
- mTor (123697875): serine/threonine-protein kinase mTOR isoform X1 [K07203; EC 2.7.11.1]
- Fak (123701823): focal adhesion kinase 1 isoform X1 [K05725; EC 2.7.10.2]
- Src64B (123694704): tyrosine-protein kinase Src64B isoform X1 [K05704; EC 2.7.10.2]
- Pi3K92E (123691038): phosphatidylinositol 4,5-bisphosphate 3-kinase catalytic subunit delta isoform [K00922; EC 2.7.1.153]
- Pi3K21B (123693845): phosphatidylinositol 3-kinase regulatory subunit gamma [K02649]
- Egfr (123704916): epidermal growth factor receptor isoform X1 [K04361; EC 2.7.10.1]
- dock (123706338): cytoplasmic protein NCK1 isoform X1 [K19862]
